Gut microbiome atlas model msp_1281: One carbon pool by folate
Organism: unclassified Elusimicrobia (metagenomic species pangenome msp_1281)
11 reactions.
The model file names no subsystems; reactions are grouped by the subsystem or pathway that their identifiers have in BiGG, VMH, KEGG or MetaCyc, so a group may be only a fragment of its pathway.

- NADP + 5-10-Methylenetetrahydrofolate ⇌ NADPH + 5-10-Methenyltetrahydrofolate in the cytosol. 5,10-methylenetetrahydrofolate:NADP+ oxidoreductase (EC 1.5.1.5), no gene assigned.
- H2O + 5-10-Methenyltetrahydrofolate ⇌ H+ + 10-Formyltetrahydrofolate in the cytosol. 5,10-Methenyltetrahydrofolate 5-hydrolase(decyclizing) (EC 3.5.4.9, 6.3.4.3), no gene assigned.
- 10-Formyltetrahydrofolate + L-Methionyl-tRNA → H+ + Tetrahydrofolate + N-Formylmethionyl-tRNA in the cytosol. 10-Formyltetrahydrofolate:L-methionyl-tRNA N-formyltransferase (EC 2.1.2.9), no gene assigned.
- ATP + Formate + Tetrahydrofolate → ADP + Phosphate + 10-Formyltetrahydrofolate in the cytosol. Formate:tetrahydrofolate ligase (ADP-forming) (EC 3.5.4.9, 6.3.4.3), no gene assigned.
- 2 NAD + Tetrahydrofolate ⇌ 2 NADH + 2 H+ + Folate in the cytosol. 5,6,7,8-Tetrahydrofolate:NAD+ oxidoreductase (EC 1.5.1.3), no gene assigned.
- H2O + 5-10-Methenyltetrahydrofolate ⇌ H+ + 5-Formyltetrahydrofolate in the cytosol. S-Aminomethyldihydrolipoylprotein:(6S)-tetrahydrofolate (EC 2.1.2.10), no gene assigned.
- ATP + 5-Formyltetrahydrofolate → ADP + Phosphate + 5-10-Methenyltetrahydrofolate in the cytosol. 5-Formyltetrahydrofolate cyclo-ligase (ADP-forming) (EC 6.3.3.2), no gene assigned.
- H2O + 5-10-Methenyltetrahydrofolate + GAR → 2 H+ + Tetrahydrofolate + N-Formyl-GAR in the cytosol. rxn03005 (EC 2.1.2.2), no gene assigned.
- L-Glutamate + 5-Formyltetrahydrofolate → H+ + Tetrahydrofolate + N-Formyl-L-glutamate in the cytosol. 5-Formyltetrahydrofolate:L-glutamate N-formiminotransferase (EC 2.1.2.5), no gene assigned.
- 2 H+ + 5-Formiminotetrahydrofolate → NH3 + 5-10-Methenyltetrahydrofolate in the cytosol. 5-Formiminotetrahydrofolate ammonia-lyase (cyclizing) (EC 4.3.1.4), no gene assigned.
- 2 H+ + 5-10-Methylenetetrahydrofolate + 2 Reducedferredoxin → 5-Methyltetrahydrofolate + 2 Oxidizedferredoxin in the cytosol. 5-methyltetrahydrofolate:ferredoxin oxidoreductase (EC 1.5.7.1), no gene assigned.